Hexose metabolism in Microvirga brassicacearum

Class: Carbohydrate metabolism. Proteins placed by automatic annotation (unreviewed entries).

Member: aldose 1-epimerase (EC 5.1.3.3). Genes: FEZ63_04385 (A0A5N3PG10)
  alpha-D-glucose = beta-D-glucose [RHEA:10264]
